Anaplerotic Reactions in Thermanaeromonas toyohensis ToBE
Subsystem of EMBL GEMs Thermanaeromonas toyohensis ToBE, a genome-scale metabolic model of Thermanaeromonas toyohensis ToBE. It holds 5 reactions and 4 genes.
The model file names no subsystems; reactions are grouped by the subsystem or pathway that their identifiers have in BiGG, VMH, KEGG or MetaCyc, so a group may be only a fragment of its pathway.

reaction | equation | compartment | EC | gene rule | PMID
ME1: Malic enzyme (NAD) | L-Malate + NAD+ → CO2 + NADH + Pyruvate | cytosol | 1.1.1.39 | WP_084665474.1 | -
ME2: Malic enzyme (NADP) | L-Malate + NADP+ → CO2 + NADPH + Pyruvate | cytosol | 1.1.1.40 | WP_084665474.1 | -
PPA: Inorganic diphosphatase | H2O + Diphosphate → H+ + 2 Phosphate | cytosol | 3.6.1.1 | WP_084665588.1 or WP_084666906.1 | -
PPA2: Inorganic triphosphatase | H2O + Inorganic triphosphate → H+ + Phosphate + Diphosphate | cytosol | 3.6.1.25 | WP_084665588.1 or WP_084666906.1 | -
PPCK: Phosphoenolpyruvate carboxykinase | ATP + Oxaloacetate → ADP + CO2 + Phosphoenolpyruvate | cytosol | 4.1.1.49 | WP_084667173.1 | -